caffeoylglucarate biosynthesis

Organism: Saccharum spontaneum
Source: WildsugarcaneCyc enzyme list, placed on PMN pathways by enzyme name (computationally predicted pathway/genome database)

Steps:
1. trans-caffeate + coenzyme A + ATP => (E)-caffeoyl-CoA + AMP + diphosphate (EC 6.2.1.12; RXN-1126)
   no enzyme is linked to this step in the database
2. (E)-caffeoyl-CoA + L-quinate <=> chlorogenate + coenzyme A (EC 2.3.1; RXN-2622)
   no enzyme is linked to this step in the database
3. D-glucarate + chlorogenate => 2-O-caffeoylglucarate + L-quinate (EC 2.3.1.98; 2.3.1.98-RXN)
   enzyme: chlorogenic acid:glucaric acid O-caffeoyltransferase, encoded by SSPON.04G0008750-3C, SSPON.04G0008740-3D, SSPON.08G0018010-1B, SSPON.08G0018010-2C, SSPON.08G0018010-1P, SSPON.08G0018010-3D, SSPON.04G0008740-1A, SSPON.04G0008750-1A, SSPON.04G0008740-2B, SSPON.04G0008750-2B

Genes (10): SSPON.04G0008750-3C, SSPON.04G0008740-3D, SSPON.08G0018010-1B, SSPON.08G0018010-2C, SSPON.08G0018010-1P, SSPON.08G0018010-3D, SSPON.04G0008740-1A, SSPON.04G0008750-1A, SSPON.04G0008740-2B, SSPON.04G0008750-2B

Identifier: PWY-6673
Pathway class: Phenylpropanoid Derivative Biosynthesis
Linked pathways: trans-caffeate -> phenylpropanoid biosynthesis, initial reactions
Evidence in the reference record: computational

Summary (from the reference record of this pathway):
In Solanum lycopersicum cotyledons, the major intermediates of phenylpropanoid metabolism are chlorogenic acid and 2-O-caffeoylglucarate. In quantitative analysis these two compounds appear to be in a precursor-product relation. Protein extracts of tomato cotyledons were able to catalyze the formation of caffeoylglucaric acid when chlorogenic acid was supplied as the acyl donor [PMID 16665274]. Glucaric acid is the oxidation product of glucose and 2-O-caffeoylglucarate is the acylated product. The biosynthesis of the hydrocinnamic acid esters has for long been thought be similar to the caffeic acid ester, the chlorogenic acid. Alternate routes of enzymic synthesis are being pursued such as the possibility of chlorogenic acid acting as an acyl donor molecule for caffeoyltransferases [PMID 16667263]. Leaves of Solanum lycopersicum plants accumulate caffeate esters with quinate, glucarate and galactarate. These esters are formed by the action of three enzymes; caffeate CoA ligase, caffeoyl-CoA quinate caffeoyltransferase and chlorogenate-glucarate caffeoyltransferase as shown in the above pathway [PMID 20880851].
